Organism: Microcystis aeruginosa NIES-843. Proteins placed by automatic annotation (unreviewed entries).

Member: dTDP-4-dehydrorhamnose 3,5-epimerase (EC 5.1.3.13). Genes: rfbC (MAE_00180, B0JFP5), rfbC (MAE_10920, B0JS14)
  dTDP-4-dehydro-6-deoxy-alpha-D-glucose = dTDP-4-dehydro-beta-L-rhamnose [RHEA:16969]
Other members. Genes: rfbD (MAE_00190, B0JFP6), MAE_40640 (B0JR17)

Pathway: dTDP-L-rhamnose biosynthesis (carbohydrate biosynthesis) in Microcystis aeruginosa NIES-843.
